Carnitine biosynthesis in Bursaphelenchus xylophilus

Class: Amine and polyamine biosynthesis. Proteins placed by automatic annotation (unreviewed entries).

Member: trimethyllysine dioxygenase (EC 1.14.11.8). Genes: BXYJ_LOCUS3483 (A0A1I7SC50)
  N(6),N(6),N(6)-trimethyl-L-lysine + 2-oxoglutarate + O2 = (3S)-3-hydroxy-N(6),N(6),N(6)-trimethyl-L-lysine + succinate + CO2 [RHEA:14181]
Other members. Genes: BXYJ_LOCUS2769 (A0A1I7S1S3)
